Lipids in Desulfatirhabdium butyrativorans DSM 18734
Subsystem of EMBL GEMs Desulfatirhabdium butyrativorans DSM 18734, a genome-scale metabolic model of Desulfatirhabdium butyrativorans DSM 18734. It holds 7 reactions and 6 genes.
The model file names no subsystems; reactions are grouped by the subsystem or pathway that their identifiers have in BiGG, VMH, KEGG or MetaCyc, so a group may be only a fragment of its pathway.

reaction | equation | compartment | EC | gene rule | PMID
Acetyl CoA C acyltransferase  decanoyl CoA | Acetyl-CoA + Decanoyl CoA <-> 3-Oxododecanoyl-CoA + CoA | cytosol | 2.3.1.16 | WP_028323310.1 | -
Acetyl CoA C acyltransferase  dodecanoyl CoA | Acetyl-CoA + Dodecanoyl CoA n C120CoA <-> 3-Oxotetradecanoyl-CoA + CoA | cytosol | - | WP_028323310.1 | -
Acyl CoA dehydrogenase  2 methylbutnoyl CoA | O2 + 2 2-Methylbutanoyl-CoA -> 2 H2O + 2 Trans-2-Methylbut-2-enoyl-CoA | cytosol | 1.3.99.2 | WP_028323390.1 | -
Acyl CoA dehydrogenase  decanoyl CoA | NAD+ + Decanoyl CoA <-> Trans-Dec-2-enoyl-CoA + H+ + NADH | cytosol | 1.1.1, 1.3.99.3 | WP_028324649.1 | -
Acyl CoA dehydrogenase  dodecanoyl CoA | NAD+ + Dodecanoyl CoA n C120CoA <-> H+ + NADH + Trans Dodec 2 enoyl CoA | cytosol | - | WP_028324649.1 | -
3 hydroxyacyl CoA dehydrogenase | NAD+ + 3-Hydroxy-2-methylpropanoate -> H+ + NADH + S Methylmalonate semialdehyde | cytosol | - | WP_028323309.1 | -
B-ketoacyl synthetase (n-C14:0) | Acetyl-CoA + 17 H+ + 6 Malonyl-CoA + 12 NADPH -> 6 CO2 + 7 CoA + 5 H2O + 12 NADP+ + Tetradecanoate (n-C14:0) | cytosol | 2.3.1.41 | WP_028323324.1 and WP_084503290.1 | -

Genes: WP_028323310.1, WP_028323390.1, WP_028324649.1, WP_028323309.1, WP_028323324.1, WP_084503290.1